7-cyano-7-deazaguanine biosynthesis in Paenibacillus endophyticus

Class: Purine metabolism. Proteins placed by automatic annotation (unreviewed entries).

Member: 6-carboxytetrahydropterin synthase (EC 4.1.2.50). Genes: FHS16_001320 (A0A7W5C4X6)
  7,8-dihydroneopterin 3'-triphosphate + H2O = 6-carboxy-5,6,7,8-tetrahydropterin + triphosphate + acetaldehyde + 2 H(+) [RHEA:27966]
Member: 7-carboxy-7-deazaguanine synthase (EC 4.3.99.3). Genes: queE (FHS16_001319, A0A7W5C4X8)
  6-carboxy-5,6,7,8-tetrahydropterin + H(+) = 7-carboxy-7-carbaguanine + NH4(+) [RHEA:27974]
Member: 7-cyano-7-deazaguanine synthase (EC 6.3.4.20). Genes: queC (FHS16_001321, A0A7W5C4Z7)
  7-carboxy-7-carbaguanine + NH4(+) + 2 ATP = 7-cyano-7-carbaguanine + 2 AMP + 2 diphosphate + 2 H(+) [RHEA:27982]
